Class I MHC mediated antigen processing & presentation

Organism: Schizosaccharomyces pombe
Source: Reactome R-SPO-983169; GO: antigen processing and presentation of peptide antigen via MHC class I (GO:0002474)

Inferred computationally, by protein orthology, from the curated human pathway; names of forms and residue numbers follow that pathway's proteins.

Part of: Adaptive Immune System
Sub-pathways:
- Antigen processing: Ubiquitination & Proteasome degradation
- Antigen Presentation: Folding, assembly and peptide loading of class I MHC
- Antigen processing: Ub, ATP-independent proteasomal degradation
- Antigen processing-Cross presentation

PMID: 18641646, 17145306, 8717519, 12495737, 17055423, 18926908, 18243674

Genes (sub-pathways included) (98): SPAC12B10.01c, SPAC13C5.01c, SPAC167.07c, SPAC31A2.04c, SPAC6G10.04c, SPBC14F5.10c, SPBC1734.10c, SPBC19C2.10, SPBC4.03c, SPBC577.10, SPBC646.16, SPBP8B7.15c, apc10, apc11, apc2, apc5, ape1, cps3, crs1, cul1, cul3, cut20, cut23, cut4, cut9, cyr1, dbl4, hmt1, itt1, jhd1, let1, lub1, mam1, mdl1, mms2, mts2, mug30, nuc2, pam1, pmd1, pof7, pop1, pre10, pre3, pre6, pre8, prz1, ptr1, ptr3, pts1, pub1, pub2, pub3, pup1, pup2, pup3, rbx1, rem1, rhp6, rkr1, rpn1, rpn11, rpn12, rpn1301, rpn2, rpn3, rpn501, rpn502, rpn6, rpn7, rpn8, rpn9, rpt1, rpt3, rpt4, rsa4, sar1, sec232, sec24, skp1, slp1, srw1, tbp1, tpp2, ubc1, ubc11, ubc12, ubc13, ubc14, ubc15, ubc4, ubc6, ubc7, ubc8, ubr1, ubr11, ufd2, ytm1